UDP-N-acetyl-alpha-D-glucosamine biosynthesis in Aspergillus fumigatiaffinis

Class: Nucleotide-sugar biosynthesis. Proteins placed by automatic annotation (unreviewed entries).

Sub-pathway: N-acetyl-alpha-D-glucosamine 1-phosphate from alpha-D-glucosamine 6-phosphate (route I)
Step 1 of 2: glucosamine-phosphate N-acetyltransferase (EC 2.3.1.4). Genes: CNMCM6805_007697 (A0A8H4H4J7), CNMCM6805_008527 (A0A8H4M8A7)
  D-glucosamine 6-phosphate + acetyl-CoA = N-acetyl-D-glucosamine 6-phosphate + CoA + H(+) [RHEA:10292]
Step 2 of 2: phosphoacetylglucosamine mutase (EC 5.4.2.3). Genes: CNMCM6805_009912 (A0A8H4H4Y4)
  N-acetyl-alpha-D-glucosamine 1-phosphate = N-acetyl-D-glucosamine 6-phosphate [RHEA:23804]

Sub-pathway: alpha-D-glucosamine 6-phosphate from D-fructose 6-phosphate
Step 1 of 1: glutamine--fructose-6-phosphate transaminase (isomerizing) (EC 2.6.1.16). Genes: CNMCM6805_001279 (A0A8H4HGE8)
  D-fructose 6-phosphate + L-glutamine = D-glucosamine 6-phosphate + L-glutamate [RHEA:13237]

Not placed at a step:
Other members. Genes: CNMCM6805_001029 (A0A8H4GIS6)
